One subsystem of EMBL GEMs Legionella saoudiensis LH SWC, a genome-scale metabolic model of Legionella saoudiensis LH SWC: 54 reactions and 31 genes.
The model file names no subsystems; reactions are grouped by the subsystem or pathway that their identifiers have in BiGG, VMH, KEGG or MetaCyc, so a group may be only a fragment of its pathway.

1. Acyl-CoA dehydrogenase (butanoyl-CoA), EC 1.3.99.3
   Butanoyl-CoA + FAD <=> Crotonoyl-CoA + FADH2  (cytosol)
   Genes: WP_058533682.1 or WP_058533997.1 or WP_058534953.1 or WP_058535698.1

2. 3-hydroxyacyl-CoA dehydratase (3-hydroxybutanoyl-CoA), EC 4.2.1.55
   (S)-3-Hydroxybutanoyl-CoA <=> Crotonoyl-CoA + H2O  (cytosol)
   Genes: WP_058534978.1 or WP_058535697.1

3. Acyl-CoA dehydrogenase (hexanoyl-CoA), EC 1.3.99.3
   FAD + Hexanoyl-CoA (n-C6:0CoA) <=> FADH2 + Trans-Hex-2-enoyl-CoA  (cytosol)
   Genes: WP_058533682.1 or WP_058533997.1 or WP_058534953.1 or WP_058535698.1

4. 3-hydroxyacyl-CoA dehydratase (3-hydroxyhexanoyl-CoA), EC 4.2.1.74
   (S)-3-Hydroxyhexanoyl-CoA <=> H2O + Trans-Hex-2-enoyl-CoA  (cytosol)
   Genes: WP_058534978.1 or WP_058535697.1

5. Acyl-CoA dehydrogenase (octanoyl-CoA), EC 1.3.99.3
   FAD + Octanoyl-CoA (n-C8:0CoA) <=> FADH2 + Trans-Oct-2-enoyl-CoA  (cytosol)
   Genes: WP_058533682.1 or WP_058533997.1 or WP_058534953.1

6. 3-hydroxyacyl-CoA dehydratase (3-hydroxyoctanoyl-CoA), EC 4.2.1.74
   (S)-3-Hydroxyoctanoyl-CoA <=> H2O + Trans-Oct-2-enoyl-CoA  (cytosol)
   Genes: WP_058534978.1 or WP_058535697.1

7. Acyl-CoA dehydrogenase (dodecanoyl-CoA), EC 1.3.99.3
   Dodecanoyl-CoA (n-C12:0CoA) + FAD => Trans-Dodec-2-enoyl-CoA + FADH2  (cytosol)
   Genes: WP_058533682.1 or WP_058533997.1 or WP_058534953.1

8. 3-hydroxyacyl-CoA dehydratase (3-hydroxydodecanoyl-CoA), EC 4.2.1.74
   (S)-3-Hydroxydodecanoyl-CoA <=> Trans-Dodec-2-enoyl-CoA + H2O  (cytosol)
   Genes: WP_058534978.1 or WP_058535697.1

9. Acyl-CoA dehydrogenase (tetradecanoyl-CoA), EC 1.3.99.3
   FAD + Tetradecanoyl-CoA (n-C14:0CoA) <=> FADH2 + Trans-Tetradec-2-enoyl-CoA  (cytosol)
   Genes: WP_058533682.1 or WP_058533997.1 or WP_058534953.1

10. 3-cis-2-trans-enoyl-CoA isomerase, EC 5.3.3.8
   Tetradecenoyl-CoA (n-C14:1CoA) <=> Trans-Tetradec-2-enoyl-CoA  (cytosol)
   Genes: WP_058535588.1 or WP_058535697.1

11. 3-hydroxyacyl-CoA dehydratase (3-hydroxytetradecanoyl-CoA), EC 4.2.1.74
   (S)-3-Hydroxytetradecanoyl-CoA <=> H2O + Trans-Tetradec-2-enoyl-CoA  (cytosol)
   Genes: WP_058534978.1 or WP_058535697.1

12. Acyl-CoA dehydrogenase (octadecanoyl-CoA)
   FAD + Stearoyl-CoA (n-C18:0CoA) <=> FADH2 + Trans-Octadec-2-enoyl-CoA  (cytosol)
   Genes: WP_058533682.1 or WP_058534953.1

13. 3-cis-2-trans-enoyl-CoA isomerase, EC 5.3.3.8
   Octadecenoyl-CoA (n-C18:1CoA) <=> Trans-Octadec-2-enoyl-CoA  (cytosol)
   Genes: WP_058535588.1 or WP_058535697.1

14. 3-hydroxyacyl-CoA dehydratase (3-hydroxyoctadecanoyl-CoA), EC 4.2.1.134
   (S)-3-Hydroxyoctadecanoyl-CoA <=> H2O + Trans-Octadec-2-enoyl-CoA  (cytosol)
   Genes: WP_058534978.1 or WP_058535697.1

15. 3-cis-2-trans-enoyl-CoA isomerase, EC 5.3.3.8
   Hexadecenoyl-CoA (n-C16:1CoA) <=> Trans-Hexadec-2-enoyl-CoA  (cytosol)
   Genes: WP_058535588.1 or WP_058535697.1

16. Acyl-CoA dehydrogenase (hexadecanoyl-CoA), EC 1.3.99.3
   FAD + Palmitoyl-CoA (n-C16:0CoA) <=> FADH2 + Trans-Hexadec-2-enoyl-CoA  (cytosol)
   Genes: WP_058533682.1 or WP_058533997.1 or WP_058534953.1

17. 3-hydroxyacyl-CoA dehydratase (3-hydroxyhexadecanoyl-CoA), EC 4.2.1.74
   (S)-3-Hydroxyhexadecanoyl-CoA <=> H2O + Trans-Hexadec-2-enoyl-CoA  (cytosol)
   Genes: WP_058534978.1 or WP_058535697.1

18. Acetyl-CoA C-acetyltransferase, EC 2.3.1.9
   2 Acetyl-CoA <=> Acetoacetyl-CoA + CoA  (cytosol)
   Genes: WP_058533475.1 or WP_058534312.1 or WP_058534907.1 or WP_058534977.1

19. 3-hydroxyacyl-CoA dehydrogenase (acetoacetyl-CoA), EC 1.1.1.35
   Acetoacetyl-CoA + H+ + NADH <=> (S)-3-Hydroxybutanoyl-CoA + NAD+  (cytosol)
   Genes: WP_058534978.1

20. 3-hydroxyacyl-CoA dehydrogenase (acetoacetyl-CoA), EC 1.1.1.35
   (S)-3-Hydroxybutanoyl-CoA + NAD+ => Acetoacetyl-CoA + H+ + NADH  (cytosol)
   Genes: WP_058534596.1 or WP_058534978.1 or WP_058535588.1

21. 3-ketoacyl-CoA thiolase, EC 2.3.1.9
   Acetoacetyl-CoA + CoA => 2 Acetyl-CoA  (cytosol)
   Genes: WP_058534312.1 or WP_058534799.1

22. Acetyl-CoA C-acyltransferase (butanoyl-CoA) (r), EC 2.3.1.9
   Acetyl-CoA + Butanoyl-CoA <=> 3-Oxohexanoyl-CoA + CoA  (cytosol)
   Genes: WP_058533475.1 or WP_058534312.1 or WP_058534907.1

23. 3-hydroxyacyl-CoA dehydrogenase (3-oxohexanoyl-CoA), EC 1.1.1.35
   3-Oxohexanoyl-CoA + H+ + NADH <=> (S)-3-Hydroxyhexanoyl-CoA + NAD+  (cytosol)
   Genes: WP_058534906.1 or WP_058534978.1

24. 3-hydroxyacyl-CoA dehydrogenase (3-oxohexanoyl-CoA), EC 1.1.1.35
   (S)-3-Hydroxyhexanoyl-CoA + NAD+ => 3-Oxohexanoyl-CoA + H+ + NADH  (cytosol)
   Genes: WP_058534596.1 or WP_058534978.1 or WP_058535588.1

25. Acetyl-CoA C-acyltransferase (hexanoyl-CoA) (r), EC 2.3.1.9
   Acetyl-CoA + Hexanoyl-CoA (n-C6:0CoA) <=> 3-Oxooctanoyl-CoA + CoA  (cytosol)
   Genes: WP_058533475.1 or WP_058534312.1 or WP_058534907.1

26. 3-hydroxyacyl-CoA dehydrogenase (3-oxooctanoyl-CoA), EC 1.1.1.35
   3-Oxooctanoyl-CoA + H+ + NADH <=> (S)-3-Hydroxyoctanoyl-CoA + NAD+  (cytosol)
   Genes: WP_058534906.1 or WP_058534978.1

27. 3-hydroxyacyl-CoA dehydrogenase (3-oxooctanoyl-CoA), EC 1.1.1.35
   (S)-3-Hydroxyoctanoyl-CoA + NAD+ => 3-Oxooctanoyl-CoA + H+ + NADH  (cytosol)
   Genes: WP_058534596.1 or WP_058534978.1 or WP_058535588.1

28. Acetyl-CoA C-acyltransferase (octanoyl-CoA) (r), EC 2.3.1.9
   Acetyl-CoA + Octanoyl-CoA (n-C8:0CoA) <=> 3-Oxodecanoyl-CoA + CoA  (cytosol)
   Genes: WP_058533475.1 or WP_058534312.1 or WP_058534907.1

29. 3-hydroxyacyl-CoA dehydrogenase (3-oxodecanoyl-CoA), EC 1.1.1.35
   3-Oxodecanoyl-CoA + H+ + NADH <=> (S)-3-Hydroxydecanoyl-CoA + NAD+  (cytosol)
   Genes: WP_058534906.1 or WP_058534978.1

30. 3-hydroxyacyl-CoA dehydratase (3-hydroxydecanoyl-CoA), EC 4.2.1.74
   (S)-3-Hydroxydecanoyl-CoA <=> Trans-Dec-2-enoyl-CoA + H2O  (cytosol)
   Genes: WP_058534978.1 or WP_058535697.1

31. Acyl-CoA dehydrogenase (decanoyl-CoA), EC 1.3.99.3
   Decanoyl-CoA (n-C10:0CoA) + FAD <=> Trans-Dec-2-enoyl-CoA + FADH2  (cytosol)
   Genes: WP_058533682.1 or WP_058533997.1 or WP_058534953.1

32. 3-hydroxyacyl-CoA dehydrogenase (3-oxodecanoyl-CoA), EC 1.1.1.35
   (S)-3-Hydroxydecanoyl-CoA + NAD+ => 3-Oxodecanoyl-CoA + H+ + NADH  (cytosol)
   Genes: WP_058534596.1 or WP_058534978.1 or WP_058535588.1

33. Acetyl-CoA C-acyltransferase (dodecanoyl-CoA) (r), EC 2.3.1.9
   Acetyl-CoA + Dodecanoyl-CoA (n-C12:0CoA) <=> 3-Oxotetradecanoyl-CoA + CoA  (cytosol)
   Genes: WP_058533475.1 or WP_058534312.1 or WP_058534907.1

34. 3-hydroxyacyl-CoA dehydrogenase (3-oxotetradecanoyl-CoA), EC 1.1.1.35
   3-Oxotetradecanoyl-CoA + H+ + NADH <=> (S)-3-Hydroxytetradecanoyl-CoA + NAD+  (cytosol)
   Genes: WP_058534906.1 or WP_058534978.1

35. 3-hydroxyacyl-CoA dehydrogenase (3-oxotetradecanoyl-CoA), EC 1.1.1.35
   (S)-3-Hydroxytetradecanoyl-CoA + NAD+ => 3-Oxotetradecanoyl-CoA + H+ + NADH  (cytosol)
   Genes: WP_058534596.1 or WP_058534978.1 or WP_058535588.1

36. Acetyl-CoA C-acyltransferase (tetradecanoyl-CoA) (r), EC 2.3.1.9
   Acetyl-CoA + Tetradecanoyl-CoA (n-C14:0CoA) <=> 3-Oxohexadecanoyl-CoA + CoA  (cytosol)
   Genes: WP_058533475.1 or WP_058534312.1 or WP_058534907.1

37. 3-hydroxyacyl-CoA dehydrogenase (3-oxohexadecanoyl-CoA), EC 1.1.1.35
   3-Oxohexadecanoyl-CoA + H+ + NADH <=> (S)-3-Hydroxyhexadecanoyl-CoA + NAD+  (cytosol)
   Genes: WP_058534906.1 or WP_058534978.1

38. 3-hydroxyacyl-CoA dehydrogenase (3-oxohexadecanoyl-CoA), EC 1.1.1.35
   (S)-3-Hydroxyhexadecanoyl-CoA + NAD+ => 3-Oxohexadecanoyl-CoA + H+ + NADH  (cytosol)
   Genes: WP_058534596.1 or WP_058534978.1 or WP_058535588.1

39. Acetyl-CoA acyltransferase (hexadecanoyl-CoA), (r)
   3-Oxooctadecanoyl-CoA + CoA <=> Acetyl-CoA + Palmitoyl-CoA (n-C16:0CoA)  (cytosol)
   Genes: WP_058533475.1 or WP_058534312.1

40. Acetyl-CoA carboxylase, EC 6.4.1.2
   Acetyl-CoA + ATP + Bicarbonate => ADP + H+ + Malonyl-CoA + Phosphate  (cytosol)
   Genes: WP_058533181.1 and WP_058533182.1 and WP_058534717.1 and WP_058534891.1

41. Malonyl-CoA-ACP transacylase, EC 2.3.1.86
   Acyl carrier protein + Malonyl-CoA <=> CoA + Malonyl-[acyl-carrier protein]  (cytosol)
   Genes: WP_058535296.1 or WP_058535331.1 or (WP_006871648.1 and WP_058535296.1)

42. Fatty acid biosynthesis (n-C12:0)
   Acetoacetyl-ACP + 14 H+ + 4 Malonyl-[acyl-carrier protein] + 10 NADPH => 4 Acyl carrier protein + 4 CO2 + Dodecanoyl-ACP (n-C12:0ACP) + 5 H2O + 10 NADP+  (cytosol)
   Genes: WP_058533213.1 and WP_058534772.1 and WP_058535294.1 and WP_058535295.1

43. Acetyl-CoA ACP transacylase, EC 2.3.1.86
   Acyl carrier protein + Acetyl-CoA <=> Acetyl-ACP + CoA  (cytosol)
   Genes: WP_058533037.1 or WP_058533065.1 or WP_058535297.1 or (WP_006871648.1 and WP_058535297.1) or (WP_058533035.1 and WP_058533065.1)

44. Beta-ketoacyl-ACP synthase, EC 2.3.1.86
   Acetyl-ACP + H+ + Malonyl-[acyl-carrier protein] => Acyl carrier protein + Acetoacetyl-ACP + CO2  (cytosol)
   Genes: WP_058533037.1 or WP_058533065.1 or WP_058535294.1 or WP_058535297.1

45. Fatty acid biosynthesis (n-C14:0)
   Acetoacetyl-ACP + 17 H+ + 5 Malonyl-[acyl-carrier protein] + 12 NADPH => 5 Acyl carrier protein + 5 CO2 + 6 H2O + Myristoyl-ACP (n-C14:0ACP) + 12 NADP+  (cytosol)
   Genes: WP_058533213.1 and WP_058534772.1 and WP_058535294.1 and WP_058535295.1

46. Fatty acid biosynthesis (n-C16:0)
   Acetoacetyl-ACP + 20 H+ + 6 Malonyl-[acyl-carrier protein] + 14 NADPH => 6 Acyl carrier protein + 6 CO2 + 7 H2O + 14 NADP+ + Palmitoyl-ACP (n-C16:0ACP)  (cytosol)
   Genes: WP_058533213.1 and WP_058534772.1 and WP_058535294.1 and WP_058535295.1

47. 3-hydroxy-myristoyl-ACP synthesis
   Dodecanoyl-ACP (n-C12:0ACP) + 2 H+ + Malonyl-[acyl-carrier protein] + NADPH => (R)-3-Hydroxytetradecanoyl-[acyl-carrier protein] + Acyl carrier protein + CO2 + NADP+  (cytosol)
   Genes: WP_058535294.1 and WP_058535295.1

48. Beta-ketoacyl-ACP synthase (2), EC 2.3.1.180
   Acetyl-CoA + H+ + Malonyl-[acyl-carrier protein] => Acetoacetyl-ACP + CO2 + CoA  (cytosol)
   Genes: WP_058533037.1 or WP_058533065.1 or WP_058535297.1

49. Malonyl-ACP decarboxylase, EC 4.1.1.87
   H+ + Malonyl-[acyl-carrier protein] => Acetyl-ACP + CO2  (cytosol)
   Genes: WP_058533037.1 or WP_058533065.1 or WP_058535297.1 or (WP_058533461.1 and WP_078061464.1)

50. Acetyl-CoA C-acyltransferase (decanoyl-CoA) (r), EC 2.3.1.9
   3-Oxododecanoyl-CoA + CoA => Acetyl-CoA + Decanoyl-CoA (n-C10:0CoA)  (cytosol)
   Genes: WP_058533475.1 or WP_058534312.1 or WP_058534907.1

51. 3-hydroxyacyl-CoA dehydrogenase (3-oxododecanoyl-CoA), EC 1.1.1.35
   3-Oxododecanoyl-CoA + H+ + NADH <=> (S)-3-Hydroxydodecanoyl-CoA + NAD+  (cytosol)
   Genes: WP_058534906.1 or WP_058534978.1

52. 3-hydroxyacyl-CoA dehydrogenase (3-oxododecanoyl-CoA), EC 1.1.1.35
   (S)-3-Hydroxydodecanoyl-CoA + NAD+ => 3-Oxododecanoyl-CoA + H+ + NADH  (cytosol)
   Genes: WP_058534596.1 or WP_058534978.1 or WP_058535588.1

53. 3-hydroxyacyl-CoA dehydrogenase (3-oxooctadecanoyl-CoA), peroxisomal, EC 1.1.1.35
   3-Oxooctadecanoyl-CoA + H+ + NADH <=> (S)-3-Hydroxyoctadecanoyl-CoA + NAD+  (cytosol)
   Genes: WP_058534978.1

54. 3-hydroxyacyl-CoA dehydrogenase (3-oxooctadecanoyl-CoA), EC 1.1.1.35
   (S)-3-Hydroxyoctadecanoyl-CoA + NAD+ => 3-Oxooctadecanoyl-CoA + H+ + NADH  (cytosol)
   Genes: WP_058534978.1 or WP_058535588.1

Genes: WP_058533475.1, WP_058534312.1, WP_058534907.1, WP_058534977.1, WP_058533181.1, WP_058533182.1, WP_058534717.1, WP_058534891.1, WP_058533682.1, WP_058533997.1, WP_058534953.1, WP_058535698.1, WP_058533037.1, WP_058533065.1, WP_058535297.1, WP_006871648.1, WP_058533035.1, WP_058533213.1, WP_058534772.1, WP_058535294.1, WP_058535295.1, WP_058535588.1, WP_058535697.1, WP_058534978.1, WP_058534596.1, WP_058534906.1, WP_058534799.1, WP_058533461.1, WP_078061464.1, WP_058535296.1, WP_058535331.1

Subsystem: Membrane Lipid Metabolism